A KEGG organism pathway
Organism: Oceanicola sp. D3 (Prokaryotes > Bacteria > Alphaproteobacteria > Oceanicola)
Derived from the reference map by orthology, which does not show that the pathway is active here.
Only part of this genome's gene assignments is listed here.

Reactions:
Acetyl phosphate <=> Acetate. ATP + Acetate <=> ADP + Acetyl phosphate (R00315, EC 2.7.2.1). Catalysed by acetate kinase: FHY55_07985.
Taurine => 5-L-Glutamyl-taurine. (5-L-Glutamyl)-peptide + Taurine <=> Peptide + 5-L-Glutamyl-taurine (R01687, EC 2.3.2.2). Catalysed by gamma-glutamyltranspeptidase / glutathione hydrolase: FHY55_00030, ggt (FHY55_00070), FHY55_13960.
L-Alanine <=> Pyruvate. L-Alanine + NAD+ + H2O <=> Pyruvate + Ammonia + NADH + H+ (R00396, EC 1.4.1.1). Catalysed by alanine dehydrogenase: ald (FHY55_06310).

This pathway is Taurine and hypotaurine metabolism - Oceanicola sp. D3.
KEGG pathway ocd00430
Class: Metabolism > Metabolism of other amino acids
